L-kynurenine degradation in Nesterenkonia xinjiangensis

Class: Amino-acid degradation. Proteins placed by automatic annotation (unreviewed entries).

Sub-pathway: L-alanine and anthranilate from L-kynurenine
Step 1 of 1: kynureninase (EC 3.7.1.3). Genes: kynU (HNR09_000543, A0A7Z0GJI1)
  3-hydroxy-L-kynurenine + H2O = 3-hydroxyanthranilate + L-alanine + H(+) [RHEA:25143]
  L-kynurenine + H2O = anthranilate + L-alanine + H(+) [RHEA:16813]
